Organism: Lactuca sativa
Source: MapMan bin assignment (PLAZA 5.0)

Genes assigned to this bin (1):
- Lsat_1_v5_gn_6_90800

MapMan bin: RNA processing > organelle machinery > RNA modification > C-to-U RNA editing > PPR-type RNA editing factor activities > RNA editing factor (MEF18)
Identifier: 16.11.3.3.4.13
Parent bin: RNA processing > organelle machinery > RNA modification > C-to-U RNA editing > PPR-type RNA editing factor activities
